1,6-anhydro-N-acetylmuramate degradation in Azomonas macrocytogenes

Class: Amino-sugar metabolism. Proteins placed by automatic annotation (unreviewed entries).

Member: anhydro-N-acetylmuramic acid kinase (EC 2.7.1.170). Genes: anmK (FHR87_001341, A0A839T5J2)
  1,6-anhydro-N-acetyl-beta-muramate + ATP + H2O = N-acetyl-D-muramate 6-phosphate + ADP + H(+) [RHEA:24952]
